One subsystem of EMBL GEMs Streptomyces radiopugnans CGMCC 4 3519, a genome-scale metabolic model of Streptomyces radiopugnans CGMCC 4 3519: 8 reactions and 1 gene.
The model file names no subsystems; reactions are grouped by the subsystem or pathway that their identifiers have in BiGG, VMH, KEGG or MetaCyc, so a group may be only a fragment of its pathway.

1. 3 Hydroxyacyl ACPCoA Transacylase
   (R)-3-Hydroxydecanoyl-[acyl-carrier protein] + CoA <=> Acyl carrier protein + (R)-Hydroxydecanoyl-CoA  (cytosol)

2. 3 Hydroxyacyl ACPCoA Transacylase
   (R)-3-Hydroxydodecanoyl-[acyl-carrier protein] + CoA <=> Acyl carrier protein + (R)-3-Hydroxydodecanoyl-CoA  (cytosol)

3. 3 Hydroxyacyl ACPCoA Transacylase
   (R)-3-Hydroxytetradecanoyl-[acyl-carrier protein] + CoA <=> Acyl carrier protein + (R)-3-hydroxytetradecanoyl-coa  (cytosol)

4. 3 Hydroxyacyl ACPCoA Transacylase
   (R)-3-Hydroxyhexanoyl-[acyl-carrier protein] + CoA <=> Acyl carrier protein + (R)-Hydroxyhexanoyl-CoA  (cytosol)

5. 3R  3 Hydroxyacyl CoANADP oxidoreductase, EC 1.1.1.36
   3-Oxohexanoyl-CoA + H+ + NADPH <=> NADP+ + (R)-Hydroxyhexanoyl-CoA  (cytosol)
   Genes: WP_093658451.1

6. 3R  3 Hydroxyacyl CoANADP oxidoreductase, EC 1.1.1.36
   3-Oxotetradecanoyl-CoA + H+ + NADPH <=> NADP+ + (R)-3-hydroxytetradecanoyl-coa  (cytosol)
   Genes: WP_093658451.1

7. R  Hydroxyacyl CoANADP oxidoreductase
   3-Oxododecanoyl-CoA + H+ + NADPH <=> NADP+ + (R)-3-Hydroxydodecanoyl-CoA  (cytosol)
   Genes: WP_093658451.1

8. 3R  3 Hydroxyacyl CoANADP oxidoreductase, EC 1.1.1.36
   3-Oxodecanoyl-CoA + H+ + NADPH <=> NADP+ + (R)-Hydroxydecanoyl-CoA  (cytosol)
   Genes: WP_093658451.1

Subsystem: PHAs Metabolism